UDP-alpha-D-glucuronate biosynthesis in Papio anubis

Class: Nucleotide-sugar biosynthesis. Proteins placed by automatic annotation (unreviewed entries).

Sub-pathway: UDP-alpha-D-glucuronate from UDP-alpha-D-glucose
Step 1 of 1: UDP-glucose 6-dehydrogenase (EC 1.1.1.22). Genes: ENSPANG00000016219.3 (A0A096MY79)
  UDP-alpha-D-glucose + 2 NAD(+) + H2O = UDP-alpha-D-glucuronate + 2 NADH + 3 H(+) [RHEA:23596]
